Virion - Flavivirus and Alphavirus - Tauraco erythrolophus (red-crested turaco)
KEGG pathway teo03264
Organism: Tauraco erythrolophus (red-crested turaco) (Eukaryotes > Animals > Birds > other Neoaves)
Derived from the reference map by orthology, which does not show that the pathway is active here.
Only part of this genome's gene assignments is listed here.
Class: Genetic Information Processing > Information processing in viruses

Genes:
  TYRO3 (104381462): tyrosine-protein kinase receptor TYRO3 [K05116; EC 2.7.10.1]
  104378678: hepatic lectin-like [K06563]
  PHB1 (104382675): prohibitin [K17080]
  MXRA8 (104371843): matrix-remodeling-associated protein 8 [K24402]
